A KEGG organism pathway
Organism: Xanthomonas cucurbitae (Prokaryotes > Bacteria > other Gammaproteobacteria > Xanthomonas)
The steps and any description are KEGG's general ones. This genome's genes are matched to them by orthology.
Only part of this genome's gene assignments is listed here.

## Reaction sequence 1 (genes listed for only part of it)
1) UDP-N-acetyl-alpha-D-glucosamine => UDP-3-O-(3-hydroxytetradecanoyl)-N-acetylglucosamine. (3R)-3-Hydroxytetradecanoyl-[acyl-carrier protein] + UDP-N-acetyl-alpha-D-glucosamine <=> Acyl-carrier protein + UDP-3-O-(3-hydroxytetradecanoyl)-N-acetylglucosamine (R04567, EC 2.3.1.129). Catalysed by UDP-N-acetylglucosamine acyltransferase: EBN15_05910.
2) UDP-3-O-(3-hydroxytetradecanoyl)-N-acetylglucosamine => UDP-3-O-(3-hydroxytetradecanoyl)-D-glucosamine. UDP-3-O-(3-hydroxytetradecanoyl)-N-acetylglucosamine + H2O <=> UDP-3-O-(3-hydroxytetradecanoyl)-D-glucosamine + Acetate (R04587, EC 3.5.1.108). Catalysed by UDP-3-O-[3-hydroxymyristoyl] N-acetylglucosamine deacetylase: EBN15_03005.
3) UDP-3-O-(3-hydroxytetradecanoyl)-D-glucosamine => UDP-2,3-bis(3-hydroxytetradecanoyl)glucosamine. UDP-3-O-(3-hydroxytetradecanoyl)-D-glucosamine + (3R)-3-Hydroxytetradecanoyl-[acyl-carrier protein] <=> UDP-2,3-bis(3-hydroxytetradecanoyl)glucosamine + Acyl-carrier protein (R04550, EC 2.3.1.191). Catalysed by UDP-3-O-[3-hydroxymyristoyl] glucosamine N-acyltransferase: lpxD (EBN15_05920).
4) UDP-2,3-bis(3-hydroxytetradecanoyl)glucosamine => Lipid X. UDP-2,3-bis(3-hydroxytetradecanoyl)glucosamine + H2O <=> UMP + Lipid X (R04549, EC 3.6.1.54). Catalysed by UDP-2,3-diacylglucosamine hydrolase: lpxH (EBN15_04085).
5) UDP-2,3-bis(3-hydroxytetradecanoyl)glucosamine + Lipid X => Lipid A disaccharide. UDP-2,3-bis(3-hydroxytetradecanoyl)glucosamine + Lipid X <=> UDP + Lipid A disaccharide (R04606, EC 2.4.1.182). Catalysed by lipid-A-disaccharide synthase: EBN15_05905.
6) Lipid A disaccharide => 2,3,2'3'-Tetrakis(3-hydroxytetradecanoyl)-D-glucosaminyl-1,6-beta-D-glucosamine 1,4'-bisphosphate. ATP + Lipid A disaccharide <=> ADP + 2,3,2'3'-Tetrakis(3-hydroxytetradecanoyl)-D-glucosaminyl-1,6-beta-D-glucosamine 1,4'-bisphosphate (R04657, EC 2.7.1.130). Catalysed by tetraacyldisaccharide 4'-kinase: EBN15_11190.
7) 2,3,2'3'-Tetrakis(3-hydroxytetradecanoyl)-D-glucosaminyl-1,6-beta-D-glucosamine 1,4'-bisphosphate => 3-Deoxy-D-manno-octulosonyl-lipid IV(A). 2,3,2'3'-Tetrakis(3-hydroxytetradecanoyl)-D-glucosaminyl-1,6-beta-D-glucosamine 1,4'-bisphosphate + CMP-3-deoxy-D-manno-octulosonate <=> 3-Deoxy-D-manno-octulosonyl-lipid IV(A) + CMP (R04658, EC 2.4.99.12). Catalysed by 3-deoxy-D-manno-octulosonic-acid transferase: EBN15_15495.
8) 3-Deoxy-D-manno-octulosonyl-lipid IV(A) => KDO2-lipid IVA. 3-Deoxy-D-manno-octulosonyl-lipid IV(A) + CMP-3-deoxy-D-manno-octulosonate <=> KDO2-lipid IVA + CMP (R05074, EC 2.4.99.13). Catalysed by 3-deoxy-D-manno-octulosonic-acid transferase: EBN15_15495.
9) KDO2-lipid IVA => Lauroyl-KDO2-lipid IV(A). Dodecanoyl-[acyl-carrier protein] + KDO2-lipid IVA <=> Lauroyl-KDO2-lipid IV(A) + Acyl-carrier protein (R05146, EC 2.3.1.241). Catalysed by Kdo2-lipid IVA lauroyltransferase/acyltransferase: EBN15_15500, EBN15_17830.
10) Lauroyl-KDO2-lipid IV(A) => KDO2-lipid A. Reaction R05075.

## Further reactions
  1-Dephospho-KDO2-lipid A => 1-PEtN-KDO2-lipid A. Phosphatidylethanolamine + 1-Dephospho-KDO2-lipid A <=> Diacylglycerol + 1-PEtN-KDO2-lipid A (R12202, EC 2.7.8.43). Catalysed by lipid A ethanolaminephosphotransferase: EBN15_04895.
  3-Deoxy-D-manno-octulosonyl-lipid IV(A) => 4-O-Phospho-alpha-Kdo-(2->6)-lipid IVA. 3-Deoxy-D-manno-octulosonyl-lipid IV(A) + ATP <=> 4-O-Phospho-alpha-Kdo-(2->6)-lipid IVA + ADP (R09767, EC 2.7.1.166). Catalysed by 3-deoxy-D-manno-octulosonic acid kinase: EBN15_04310.
  KDO2-lipid A => KDO2-lipid A 1-(2-aminoethyl diphosphate). Phosphatidylethanolamine + KDO2-lipid A <=> Diacylglycerol + KDO2-lipid A 1-(2-aminoethyl diphosphate) (R11555, EC 2.7.8.43). Catalysed by lipid A ethanolaminephosphotransferase: EBN15_04895.
  KDO2-lipid A 1-(2-aminoethyl diphosphate) => KDO2-lipid A 1,4'-bis(2-aminoethyl diphosphate). Phosphatidylethanolamine + KDO2-lipid A 1-(2-aminoethyl diphosphate) <=> Diacylglycerol + KDO2-lipid A 1,4'-bis(2-aminoethyl diphosphate) (R11557, EC 2.7.8.43). Catalysed by lipid A ethanolaminephosphotransferase: EBN15_04895.
  KDO2-lipid A => (S)-2-Hydroxymyristate-modified lipid A. KDO2-lipid A + 2-Oxoglutarate + Oxygen <=> (S)-2-Hydroxymyristate-modified lipid A + Succinate + CO2 (R12210, EC 1.14.11.-). Catalysed by beta-hydroxylase: lpxO (EBN15_01900).
  Octadecanoyl-[acyl-carrier protein] + H. pylori KDO2-lipid IVA <=> Stearoyl-KDO2-lipid IVA + Acyl-carrier protein (R12193, EC 2.3.1.-). Catalysed by Kdo2-lipid IVA lauroyltransferase/acyltransferase: EBN15_15500, EBN15_17830.
  3-Deoxy-D-manno-octulosonyl-lipid IV(A) + CMP-3-deoxy-D-manno-octulosonate <=> Di[3-deoxy-D-manno-octulosonyl]-lipid IV(A) + CMP (R06285, EC 2.4.99.13). Catalysed by 3-deoxy-D-manno-octulosonic-acid transferase: EBN15_15495.

## Other genes on the map
  EBN15_17865: O-antigen ligase family protein [K02847; EC 2.4.99.26]

The pathway described above: Lipopolysaccharide biosynthesis - Xanthomonas cucurbitae
KEGG pathway xcz00540
Class: Metabolism > Glycan biosynthesis and metabolism

Lipopolysaccharide (LPS) is the major component of the outer membrane of Gram-negative bacteria consisting of three domains: a hydrophobic anchor called lipid A, a non-repeating core oligosaccharide (OS) and a repetitive glycan polymer called O-antigen or O-polysaccharide (O-PS). The enzymes for the biosynthesis of lipid A are well conserved among Gram-negative bacterial species. The core OS connecting lipid A with O-antigen is divided into inner and outer parts. Five core types, K-12 and R1-R4, are identified in Escherichia coli, with the common inner part composed of Kdo (ketodeoxyoctulosonic acid) and Hep (heptose) residues and the outer part made of various sugar residues. O-antigen is the most variable part used for serotyping of pathogenic Escherichia coli, where about 170 types are known. All three domains are involved in toxicity, pathogenicity, antimicrobial resistance and other activities.
